DUMP biosynthesis in Thermus oshimai JL-2

Class: Pyrimidine metabolism. Proteins placed by automatic annotation (unreviewed entries).

Sub-pathway: dUMP from dCTP (dUTP route)
Step 1 of 2: dCTP deaminase (EC 3.5.4.13). Genes: dcd (Theos_0236, K7R371)
  dCTP + H2O + H(+) = dUTP + NH4(+) [RHEA:22680]
